GDP-alpha-D-mannose biosynthesis in Xiphorhynchus elegans

Class: Nucleotide-sugar biosynthesis. Proteins placed by automatic annotation (unreviewed entries).

Sub-pathway: alpha-D-mannose 1-phosphate from D-fructose 6-phosphate
Step 1 of 2: mannose-6-phosphate isomerase (EC 5.3.1.8). Genes: Mpi (XIPELE_R03184, A0A7L3PJX7)
  D-mannose 6-phosphate = D-fructose 6-phosphate [RHEA:12356]
Step 2 of 2: phosphomannomutase (EC 5.4.2.8). Genes: Pmm2 (XIPELE_R11364, A0A7L3P6U6), Pmm1 (XIPELE_R06336, A0A7L3PIH9)
  alpha-D-mannose 1-phosphate = D-mannose 6-phosphate [RHEA:11140]

Not placed at a step:
Other members. Genes: Gmppb (XIPELE_R04300, A0A7L3PMC8)
